# Nitrogen metabolism - Bordetella trematum
KEGG pathway btrm00910
Organism: Bordetella trematum (Prokaryotes > Bacteria > Betaproteobacteria > Bordetella)
Derived from the reference map by orthology, which does not show that the pathway is active here.
Only part of this genome's gene assignments is listed here.
Class: Metabolism > Energy metabolism

## Dissimilatory nitrate reduction, nitrate => ammonia (module M00530, partly present)
1. Nitrate => Nitrite. Nitrite + Acceptor + H2O <=> Nitrate + Reduced acceptor (R00798, EC 1.7.99.-). Catalysed by nitrate reductase / nitrite oxidoreductase, alpha subunit: narG2 (SAMEA390648701325); nitrate reductase / nitrite oxidoreductase, beta subunit: narH2 (SAMEA390648701324); nitrate reductase gamma subunit: narI2 (SAMEA390648701322). Alternatively: Nitrate + Hydroquinone <=> Nitrite + Quinone + H2O (R09497, EC 1.7.5.1). Catalysed by nitrate reductase / nitrite oxidoreductase, alpha subunit: narG2; nitrate reductase / nitrite oxidoreductase, beta subunit: narH2; nitrate reductase gamma subunit: narI2.
2. Nitrite => Ammonia. Reaction R00787 or R05712.

## Further reactions
* L-Glutamate <=> Ammonia. L-Glutamate + NAD+ + H2O <=> 2-Oxoglutarate + Ammonia + NADH + H+ (R00243, EC 1.4.1.3). Catalysed by glutamate dehydrogenase (NAD(P)+): gdhA_2 (SAMEA390648703385).
* L-Glutamate <=> Ammonia. L-Glutamate + NADP+ + H2O <=> 2-Oxoglutarate + Ammonia + NADPH + H+ (R00248, EC 1.4.1.13, 1.4.1.3, 1.4.1.4). Catalysed by glutamate dehydrogenase (NAD(P)+): gdhA_2; glutamate dehydrogenase (NADP+): gdhA_1 (SAMEA390648700894); glutamate synthase (NADPH) large chain: aspB (SAMEA390648701045); glutamate synthase (NADPH) small chain: gltD (SAMEA390648701046).
* L-Glutamine => L-Glutamate. 2 L-Glutamate + NADP+ <=> L-Glutamine + 2-Oxoglutarate + NADPH + H+ (R00114, EC 1.4.1.13). Catalysed by glutamate synthase (NADPH) large chain: aspB; glutamate synthase (NADPH) small chain: gltD.
* CO2 => HCO3-. HCO3- + H+ <=> CO2 + H2O (R10092, EC 4.2.1.1). Catalysed by carbonic anhydrase: icfA (SAMEA390648701545).
* 2-Nitropropane => Nitrite. Ethylnitronate + Oxygen + Reduced FMN <=> Acetaldehyde + Nitrite + FMN + H2O (R00025, EC 1.13.12.16). Catalysed by nitronate monooxygenase: SAMEA390648700913, SAMEA390648702088, SAMEA390648702875.
